EMBL GEMs Afipia felis ATCC 53690: genome-scale metabolic model of Afipia felis ATCC 53690
Built automatically with CarveMe from the RefSeq genome (Machado et al. 2018, PMID 30192979).

The model has 1605 reactions, 1185 metabolites and 813 genes. Metabolites by compartment: cytosol 855, periplasm 191, extracellular space 139.
The model file names no subsystems; reactions are grouped by the subsystem or pathway that their identifiers have in BiGG, VMH, KEGG or MetaCyc, so a group may be only a fragment of its pathway.

Subsystems (reactions, genes):
- Transport, Inner Membrane: 143, 87
- Exchange and demand reactions: 141, 0
- Cofactor and Prosthetic Group Biosynthesis: 140, 113
- Cell Envelope Biosynthesis: 120, 50
- Glycerophospholipid metabolism: 105, 16
- Alternate Carbon Metabolism: 78, 75
- Nucleotide Salvage Pathway: 75, 49
- Transport, Outer Membrane Porin: 68, 4
- Membrane Lipid Metabolism: 53, 30
- Transport: 43, 46
- Inorganic Ion Transport and Metabolism: 36, 28
- Lipopolysaccharide Biosynthesis / Recycling: 35, 23
- Murein Recycling: 29, 19
- Oxidative Phosphorylation: 29, 34
- Arginine and proline metabolism: 27, 24
- Transport, extracellular: 26, 14
- Purine and Pyrimidine Biosynthesis: 22, 22
- Tyrosine, Tryptophan, and Phenylalanine Metabolism: 20, 22
- Transport, Outer Membrane: 18, 4
- Valine, leucine, and isoleucine metabolism: 18, 19
- Glycolysis / Gluconeogenesis: 18, 22
- Lysine metabolism: 16, 8
- Methionine Metabolism: 16, 16
- Reactions with no subsystem: 16, 9
- PHAs Metabolism: 14, 1
- Threonine and Lysine Metabolism: 13, 17
- Folate Metabolism: 13, 9
- Pyruvate metabolism: 12, 13
- Histidine metabolism: 12, 16
- Murein Biosynthesis: 12, 7
- Nitrogen metabolism: 11, 12
- Cysteine Metabolism: 10, 21
- Glycine and Serine Metabolism: 10, 12
- Pentose phosphate pathway: 10, 10
- Citric Acid Cycle: 9, 11
- Carbohydrates and related molecules: 9, 4
- Amino acids and related molecules: 9, 7
- Alanine and Aspartate Metabolism: 7, 11
- Central Metabolism: 7, 8
- Anaplerotic Reactions: 7, 8
- Lipids: 6, 4
- Aromatic Compounds Degradation, B Ketoadipate pathway: 5, 5
- Valine, leucine and isoleucine degradation: 5, 2
- NAD Metabolism: 5, 3
- 4 hydroxyphenylacetate catabolism: 4, 2
- Vitamins and Cofactor Biosynthesis: 4, 4
- Methylglyoxal Metabolism: 4, 8
- Glutamate metabolism: 4, 5
- Tyrosine metabolism: 3, 1
- Fatty Acid Degradation: 3, 5
- Nucleotides and nucleic acids: 3, 4
- Nucleotide Metabolism: 3, 3
- Folate biosynthesis: 3, 2
- Pyrimidine catabolism: 3, 1
- Fatty acid activation: 3, 3
- Fructose and mannose metabolism: 3, 4
- Phosphate and sulfur: 3, 2
- Glyoxylate Metabolism: 3, 2
- Glycine, serine, alanine, and threonine metabolism: 3, 2
- Fatty acid synthesis: 3, 2
- Butanoate metabolism: 2, 3
- Propanoate metabolism: 2, 2
- Nucleotides: 2, 3
- TCA cycle: 2, 4
- Glycerolipid metabolism: 2, 2
- Redox Metabolism: 2, 3
- Alternate Carbon and Nitrogen source, Amines and Polyamines Metabolism: 2, 1
- Other Amino Acid Metabolism: 2, 3
- Purine metabolism: 2, 0
- Secondary transporters: 2, 1
- Riboflavin metabolism: 2, 2
- Putative Transporters: 2, 0
- Glyoxylate and dicarboxylate metabolism: 2, 5
- Calvin cycle/Pentose phosphate pathway: 2, 1
- Biomass and maintenance functions: 2, 2
- Gluconeogenesis: 2, 1
- Respiration: 2, 2
- Xylan Metabolism: 2, 1
- Benzoate degradation: 1, 2
- Aminosugars metabolism: 1, 0
- Pyruvate Met: 1, 1
- Coenzymes and prosthetic groups: 1, 1
- Purine metabolism (De novo): 1, 2
- IMP Biosynthesis: 1, 2
- Stickland Reaction: 1, 1
- Other function: 1, 1
- UTP/CTP de novo Synthesis: 1, 0
- Fatty Acid Metabolism: 1, 0
- Methane metabolism: 1, 5
- Wood Ljungadhl Pathway: 1, 2
- Membrane bioenergetics: 1, 0
- Photosynthesis: 1, 0
- Glycine, serine and threonine metabolism: 1, 1
- One carbon pool by folate: 1, 0
- Membrane Metabolism: 1, 0
- Pyrimidine metabolism: 1, 0
- Fatty acid elongation: 1, 2
- Respiratory chain: 1, 1
- Polyprenyl Metabolism: 1, 1
- Inositol phosphate metabolism: 1, 0
- 1 2 Propanediol Catabolism: 1, 1
- Inositol Metabolism: 1, 1
- Energy Metabolism: 1, 1
- Nicotinate and nicotinamide metabolism: 1, 1
- Other: 1, 0
- Glutathione metabolism: 1, 0
- Amino Acid Metabolism: 1, 2
- Vitamin B6 metabolism: 1, 1
- Pyridoxine Metabolism: 1, 1
- Carbon fixation: 1, 2
- Cofactor Metabolism: 1, 0
- Alanine, aspartate and glutamate metabolism: 1, 1
- Oxidoreduction of electron transfer metabolites: 1, 1
- SUCC transport: 1, 1
- Cofactor and Prosthetic Group Metabolism: 1, 3
- Tryptophan metabolism: 1, 2
- UREA CYCLE: 1, 3

Biomass reaction Biomass reaction: 0.000215957 10-Formyltetrahydrofolate + 0.497466 L-Alanine + 0.000215957 S-Adenosyl-L-methionine + 0.286451 L-Arginine + 0.233442 L-Asparagine + 0.233442 L-Aspartate + 52.4155 ATP + 0.00504062 Calcium + 0.00504062 Chloride + 0.000557809 Coenzyme A + 9.68419e-05 Co2+ + 0.129292 CTP + 0.000686609 Cu2+ + 0.0886878 L-Cysteine + 0.0253397 DATP + 0.0261638 DCTP + 0.0261638 DGTP + 0.0253397 DTTP + 0.000215957 Flavin adenine dinucleotide oxidized + 0.00650293 Fe2+ + 0.00756142 Fe3+ + 0.254849 L-Glutamine + 0.254849 L-Glutamate + 0.59329 Glycine + 0.208303 GTP + 47.0666 H2O + 0.0917461 L-Histidine + 0.281354 L-Isoleucine + 0.189029 Potassium + 0.436303 L-Leucine + 0.332324 L-Lysine + 0.148832 L-Methionine + 0.00840103 Magnesium + 0.000215957 5,10-Methylenetetrahydrofolate + 0.000669178 Mn2+ + 9.68419e-05 Menaquinol 8 + 0.00177318 Nicotinamide adenine dinucleotide + 0.000432883 Nicotinamide adenine dinucleotide phosphate + 0.179414 L-Phenylalanine + 0.214074 L-Proline + 0.000215957 Pyridoxal 5'-phosphate + 0.000215957 Riboflavin + 0.208977 L-Serine + 0.004201 Sulfate + 0.000215957 5,6,7,8-Tetrahydrofolate + 0.000215957 Thiamine diphosphate + 0.245675 L-Threonine + 0.0550478 L-Tryptophan + 0.133541 L-Tyrosine + 0.0968419 Undecaprenyl-diphospho-N-acetylmuramoyl-(N-acetylglucosamine)-L-ala-D-glu-meso-2,6-diaminopimeloyl-D-ala-D-ala + 0.139553 UTP + 0.409798 L-Valine + 0.000330231 Zinc => 52.2462 ADP + 52.2462 H+ + 52.242 Phosphate + 0.749462 Diphosphate